Pathway: Spliceosome - Bos taurus (cow) (part 2 of 2)
KEGG pathway bta03040
Organism: Bos taurus (cow) (Eukaryotes > Animals > Mammals > Artiodactyla)
Genes are placed on KEGG's reference pathway by orthology. The organism may not use every step.

[Genes]
  112446526: U6 spliceosomal RNA [K14280]
  112446527: U6 spliceosomal RNA [K14280]
  112446529: U6 spliceosomal RNA [K14280]
  112446531: U6 spliceosomal RNA [K14280]
  112446532: U6 spliceosomal RNA [K14280]
  112446533: U6 spliceosomal RNA [K14280]
  112446534: U6 spliceosomal RNA [K14280]
  112446535: U6 spliceosomal RNA [K14280]
  112446536: U6 spliceosomal RNA [K14280]
  112446537: U6 spliceosomal RNA [K14280]
  112446538: U6 spliceosomal RNA [K14280]
  112446539: U6 spliceosomal RNA [K14280]
  112446540: U6 spliceosomal RNA [K14280]
  112446541: U6 spliceosomal RNA [K14280]
  112446542: U6 spliceosomal RNA [K14280]
  112446543: U6 spliceosomal RNA [K14280]
  112446837: U6 spliceosomal RNA [K14280]
  112446838: U6 spliceosomal RNA [K14280]
  112446839: U6 spliceosomal RNA [K14280]
  112446841: U6 spliceosomal RNA [K14280]
  112446842: U6 spliceosomal RNA [K14280]
  112446843: U6 spliceosomal RNA [K14280]
  112446845: U6 spliceosomal RNA [K14280]
  112446846: U6 spliceosomal RNA [K14280]
  112446848: U6 spliceosomal RNA [K14280]
  112446852: U6 spliceosomal RNA [K14280]
  112446884: U1 spliceosomal RNA [K14276]
  112446885: U1 spliceosomal RNA [K14276]
  112446891: U6 spliceosomal RNA [K14280]
  112446892: U6 spliceosomal RNA [K14280]
  112446894: U6 spliceosomal RNA [K14280]
  112446895: U6 spliceosomal RNA [K14280]
  112446896: U6 spliceosomal RNA [K14280]
  112446897: U6 spliceosomal RNA [K14280]
  112446898: U6 spliceosomal RNA [K14280]
  112446899: U6 spliceosomal RNA [K14280]
  112446900: U6 spliceosomal RNA [K14280]
  112446901: U6 spliceosomal RNA [K14280]
  112446902: U6 spliceosomal RNA [K14280]
  112446903: U6 spliceosomal RNA [K14280]
  112446906: U6 spliceosomal RNA [K14280]
  112446907: U6 spliceosomal RNA [K14280]
  112446908: U6 spliceosomal RNA [K14280]
  112446909: U6 spliceosomal RNA [K14280]
  112446910: U6 spliceosomal RNA [K14280]
  112446911: U6 spliceosomal RNA [K14280]
  112446912: U6 spliceosomal RNA [K14280]
  112446913: U6 spliceosomal RNA [K14280]
  112446914: U6 spliceosomal RNA [K14280]
  112446915: U6 spliceosomal RNA [K14280]
  112446918: U6 spliceosomal RNA [K14280]
  112446919: U6 spliceosomal RNA [K14280]
  112446921: U6 spliceosomal RNA [K14280]
  112447177: U6 spliceosomal RNA [K14280]
  112447196: U1 spliceosomal RNA [K14276]
  112447202: U4 spliceosomal RNA [K14278]
  112447203: U6 spliceosomal RNA [K14280]
  112447204: U6 spliceosomal RNA [K14280]
  112447205: U6 spliceosomal RNA [K14280]
  112447206: U6 spliceosomal RNA [K14280]
  112447207: U6 spliceosomal RNA [K14280]
  112447208: U6 spliceosomal RNA [K14280]
  112447209: U6 spliceosomal RNA [K14280]
  112447210: U6 spliceosomal RNA [K14280]
  112447211: U6 spliceosomal RNA [K14280]
  112447212: U6 spliceosomal RNA [K14280]
  112447213: U6 spliceosomal RNA [K14280]
  112447214: U6 spliceosomal RNA [K14280]
  112447215: U6 spliceosomal RNA [K14280]
  112447216: U6 spliceosomal RNA [K14280]
  112447217: U6 spliceosomal RNA [K14280]
  112447218: U6 spliceosomal RNA [K14280]
  112447219: U6 spliceosomal RNA [K14280]
  112447220: U6 spliceosomal RNA [K14280]
  112447221: U6 spliceosomal RNA [K14280]
  112447222: U6 spliceosomal RNA [K14280]
  112447223: U6 spliceosomal RNA [K14280]
  112447224: U6 spliceosomal RNA [K14280]
  112447225: U6 spliceosomal RNA [K14280]
  112447226: U6 spliceosomal RNA [K14280]
  112447227: U6 spliceosomal RNA [K14280]
  112447229: U6 spliceosomal RNA [K14280]
  112447230: U6 spliceosomal RNA [K14280]
  112447231: U6 spliceosomal RNA [K14280]
  112447232: U6 spliceosomal RNA [K14280]
  112447233: U6 spliceosomal RNA [K14280]
  112447571: U6 spliceosomal RNA [K14280]
  112447572: U6 spliceosomal RNA [K14280]
  112447573: U6 spliceosomal RNA [K14280]
  112447574: U6 spliceosomal RNA [K14280]
  112447575: U6 spliceosomal RNA [K14280]
  112447576: U6 spliceosomal RNA [K14280]
  112447577: U6 spliceosomal RNA [K14280]
  112447578: U6 spliceosomal RNA [K14280]
  112447579: U6 spliceosomal RNA [K14280]
  112447580: U6 spliceosomal RNA [K14280]
  112447581: U6 spliceosomal RNA [K14280]
  112447582: U6 spliceosomal RNA [K14280]
  112447583: U6 spliceosomal RNA [K14280]
  112447584: U6 spliceosomal RNA [K14280]
  112447585: U6 spliceosomal RNA [K14280]
  112447586: U6 spliceosomal RNA [K14280]
  112447587: U6 spliceosomal RNA [K14280]
  112447589: U6 spliceosomal RNA [K14280]
  112447590: U6 spliceosomal RNA [K14280]
  112447592: U6 spliceosomal RNA [K14280]
  112447593: U6 spliceosomal RNA [K14280]
  112447595: U6 spliceosomal RNA [K14280]
  112447598: U6 spliceosomal RNA [K14280]
  112447633: U1 spliceosomal RNA [K14276]
  112447639: U2 spliceosomal RNA [K14277]
  112447642: U2 spliceosomal RNA [K14277]
  112447647: U6 spliceosomal RNA [K14280]
  112447648: U6 spliceosomal RNA [K14280]
  112447649: U6 spliceosomal RNA [K14280]
  112447650: U6 spliceosomal RNA [K14280]
  112447651: U6 spliceosomal RNA [K14280]
  112447653: U6 spliceosomal RNA [K14280]
  112447654: U6 spliceosomal RNA [K14280]
  112447655: U6 spliceosomal RNA [K14280]
  112447656: U6 spliceosomal RNA [K14280]
  112447657: U6 spliceosomal RNA [K14280]
  112447658: U6 spliceosomal RNA [K14280]
  112447659: U6 spliceosomal RNA [K14280]
  112447660: U6 spliceosomal RNA [K14280]
  112447661: U6 spliceosomal RNA [K14280]
  112447663: U6 spliceosomal RNA [K14280]
  112447664: U6 spliceosomal RNA [K14280]
  112447665: U6 spliceosomal RNA [K14280]
  112447666: U6 spliceosomal RNA [K14280]
  112447667: U6 spliceosomal RNA [K14280]
  112447668: U6 spliceosomal RNA [K14280]
  112447897: U6 spliceosomal RNA [K14280]
  112447899: U6 spliceosomal RNA [K14280]
  112447900: U6 spliceosomal RNA [K14280]
  112447901: U6 spliceosomal RNA [K14280]
  112447902: U6 spliceosomal RNA [K14280]
  112447903: U6 spliceosomal RNA [K14280]
  112447906: U6 spliceosomal RNA [K14280]
  112447909: U6 spliceosomal RNA [K14280]
  112447936: U1 spliceosomal RNA [K14276]
  112447947: U6 spliceosomal RNA [K14280]
  112447948: U6 spliceosomal RNA [K14280]
  112447949: U6 spliceosomal RNA [K14280]
  112447950: U6 spliceosomal RNA [K14280]
  112447952: U6 spliceosomal RNA [K14280]
  112447953: U6 spliceosomal RNA [K14280]
  112447954: U6 spliceosomal RNA [K14280]
  112447955: U6 spliceosomal RNA [K14280]
  112447956: U6 spliceosomal RNA [K14280]
  112447957: U6 spliceosomal RNA [K14280]
  112447958: U6 spliceosomal RNA [K14280]
  112447959: U6 spliceosomal RNA [K14280]
  112447960: U6 spliceosomal RNA [K14280]
  112447961: U6 spliceosomal RNA [K14280]
  112447963: U6 spliceosomal RNA [K14280]
  112447965: U6 spliceosomal RNA [K14280]
  112447966: U6 spliceosomal RNA [K14280]
  112447967: U6 spliceosomal RNA [K14280]
  112448180: U6 spliceosomal RNA [K14280]
  112448181: U6 spliceosomal RNA [K14280]
  112448182: U6 spliceosomal RNA [K14280]
  112448183: U6 spliceosomal RNA [K14280]
  112448184: U6 spliceosomal RNA [K14280]
  112448185: U6 spliceosomal RNA [K14280]
  112448187: U6 spliceosomal RNA [K14280]
  112448188: U6 spliceosomal RNA [K14280]
  112448189: U6 spliceosomal RNA [K14280]
  112448190: U6 spliceosomal RNA [K14280]
  112448191: U6 spliceosomal RNA [K14280]
  112448192: U6 spliceosomal RNA [K14280]
  112448193: U6 spliceosomal RNA [K14280]
  112448194: U6 spliceosomal RNA [K14280]
  112448195: U6 spliceosomal RNA [K14280]
  112448196: U6 spliceosomal RNA [K14280]
  112448197: U6 spliceosomal RNA [K14280]
  112448199: U6 spliceosomal RNA [K14280]
  112448200: U6 spliceosomal RNA [K14280]
  112448202: U6 spliceosomal RNA [K14280]
  112448206: U6 spliceosomal RNA [K14280]
  112448208: U6 spliceosomal RNA [K14280]
  112448209: U6 spliceosomal RNA [K14280]
  112448274: U6 spliceosomal RNA [K14280]
  112448275: U6 spliceosomal RNA [K14280]
  112448276: U6 spliceosomal RNA [K14280]
  112448277: U6 spliceosomal RNA [K14280]
  112448278: U6 spliceosomal RNA [K14280]
  112448279: U6 spliceosomal RNA [K14280]
  112448280: U6 spliceosomal RNA [K14280]
  112448281: U6 spliceosomal RNA [K14280]
  112448282: U6 spliceosomal RNA [K14280]
  112448283: U6 spliceosomal RNA [K14280]
  112448285: U6 spliceosomal RNA [K14280]
  112448286: U6 spliceosomal RNA [K14280]
  112448287: U6 spliceosomal RNA [K14280]
  112448288: U6 spliceosomal RNA [K14280]
  112448289: U6 spliceosomal RNA [K14280]
  112448293: U6 spliceosomal RNA [K14280]
  112448294: U6 spliceosomal RNA [K14280]
  112448296: U6 spliceosomal RNA [K14280]
  112448298: U6 spliceosomal RNA [K14280]
  112448299: U6 spliceosomal RNA [K14280]
  112448300: U6 spliceosomal RNA [K14280]
  112448302: U6 spliceosomal RNA [K14280]
  112448337: U1 spliceosomal RNA [K14276]
  112448342: U2 spliceosomal RNA [K14277]
  112448347: U6 spliceosomal RNA [K14280]
  112448348: U6 spliceosomal RNA [K14280]
  112448349: U6 spliceosomal RNA [K14280]
  112448353: U6 spliceosomal RNA [K14280]
  112448355: U6 spliceosomal RNA [K14280]
  112448358: U6 spliceosomal RNA [K14280]
  112448359: U6 spliceosomal RNA [K14280]
  112448360: U6 spliceosomal RNA [K14280]
  112448361: U6 spliceosomal RNA [K14280]
  112448363: U6 spliceosomal RNA [K14280]
  112448365: U6 spliceosomal RNA [K14280]
  112448367: U6 spliceosomal RNA [K14280]
  112448369: U6 spliceosomal RNA [K14280]
  112448371: U6 spliceosomal RNA [K14280]
  112448372: U6 spliceosomal RNA [K14280]
  112448374: U6 spliceosomal RNA [K14280]
  112448377: U6 spliceosomal RNA [K14280]
  112448379: U6 spliceosomal RNA [K14280]
  112448382: U6 spliceosomal RNA [K14280]
  112448584: U6 spliceosomal RNA [K14280]
  112448585: U6 spliceosomal RNA [K14280]
  112448586: U6 spliceosomal RNA [K14280]
  112448589: U6 spliceosomal RNA [K14280]
  112448590: U6 spliceosomal RNA [K14280]
  112448591: U6 spliceosomal RNA [K14280]
  112448592: U6 spliceosomal RNA [K14280]
  112448593: U6 spliceosomal RNA [K14280]
  112448594: U6 spliceosomal RNA [K14280]
  112448595: U6 spliceosomal RNA [K14280]
  112448627: U1 spliceosomal RNA [K14276]
  112448628: U1 spliceosomal RNA [K14276]
  112448629: U2 spliceosomal RNA [K14277]
  112448637: U5 spliceosomal RNA [K14279]
  112448638: U5 spliceosomal RNA [K14279]
  112448639: U5 spliceosomal RNA [K14279]
  112448640: U5 spliceosomal RNA [K14279]
  112448643: U6 spliceosomal RNA [K14280]
  112448644: U6 spliceosomal RNA [K14280]
  112448645: U6 spliceosomal RNA [K14280]
  112448646: U6 spliceosomal RNA [K14280]
  112448647: U6 spliceosomal RNA [K14280]
  112448648: U6 spliceosomal RNA [K14280]
  112448649: U6 spliceosomal RNA [K14280]
  112448650: U6 spliceosomal RNA [K14280]
  112448651: U6 spliceosomal RNA [K14280]
  112448652: U6 spliceosomal RNA [K14280]
  112448653: U6 spliceosomal RNA [K14280]
  112448654: U6 spliceosomal RNA [K14280]
  112448655: U6 spliceosomal RNA [K14280]
  112448656: U6 spliceosomal RNA [K14280]
  112448658: U6 spliceosomal RNA [K14280]
  112448659: U6 spliceosomal RNA [K14280]
  112448661: U6 spliceosomal RNA [K14280]
  112448662: U6 spliceosomal RNA [K14280]
  112448663: U6 spliceosomal RNA [K14280]
  112448664: U6 spliceosomal RNA [K14280]
  112448665: U6 spliceosomal RNA [K14280]
  112448897: U6 spliceosomal RNA [K14280]
  112448898: U6 spliceosomal RNA [K14280]
  112448899: U6 spliceosomal RNA [K14280]
  112448900: U6 spliceosomal RNA [K14280]
  112448901: U6 spliceosomal RNA [K14280]
  112448941: U1 spliceosomal RNA [K14276]
  112448942: U1 spliceosomal RNA [K14276]
  112448952: U5 spliceosomal RNA [K14279]
  112448953: U5 spliceosomal RNA [K14279]
  112448954: U6 spliceosomal RNA [K14280]
  112448955: U6 spliceosomal RNA [K14280]
  112448956: U6 spliceosomal RNA [K14280]
  112448957: U6 spliceosomal RNA [K14280]
  112448958: U6 spliceosomal RNA [K14280]
  112448959: U6 spliceosomal RNA [K14280]
  112448960: U6 spliceosomal RNA [K14280]
  112448961: U6 spliceosomal RNA [K14280]
  112448962: U6 spliceosomal RNA [K14280]
  112448963: U6 spliceosomal RNA [K14280]
  112448964: U6 spliceosomal RNA [K14280]
  112448965: U6 spliceosomal RNA [K14280]
  112448966: U6 spliceosomal RNA [K14280]
  112448967: U6 spliceosomal RNA [K14280]
  112448968: U6 spliceosomal RNA [K14280]
  112448969: U6 spliceosomal RNA [K14280]
  112448970: U6 spliceosomal RNA [K14280]
  112448971: U6 spliceosomal RNA [K14280]
  112448972: U6 spliceosomal RNA [K14280]
  112448973: U6 spliceosomal RNA [K14280]
  112448974: U6 spliceosomal RNA [K14280]
  112448975: U6 spliceosomal RNA [K14280]
  112448976: U6 spliceosomal RNA [K14280]
  112448977: U6 spliceosomal RNA [K14280]
  112449151: U2 spliceosomal RNA [K14277]
  112449152: U6 spliceosomal RNA [K14280]
  112449153: U6 spliceosomal RNA [K14280]
  112449154: U6 spliceosomal RNA [K14280]
  112449155: U6 spliceosomal RNA [K14280]
  112449156: U6 spliceosomal RNA [K14280]
  112449157: U6 spliceosomal RNA [K14280]
  112449158: U6 spliceosomal RNA [K14280]
  112449159: U6 spliceosomal RNA [K14280]
  112449162: U6 spliceosomal RNA [K14280]
  112449163: U6 spliceosomal RNA [K14280]
  112449165: U6 spliceosomal RNA [K14280]
  112449179: U1 spliceosomal RNA [K14276]
  112449181: U2 spliceosomal RNA [K14277]
  112449418: U6 spliceosomal RNA [K14280]
  112449419: U6 spliceosomal RNA [K14280]
  112449420: U6 spliceosomal RNA [K14280]
  112449421: U6 spliceosomal RNA [K14280]
  112449422: U6 spliceosomal RNA [K14280]
  112449423: U6 spliceosomal RNA [K14280]
  112449424: U6 spliceosomal RNA [K14280]
  112449425: U6 spliceosomal RNA [K14280]
  112449426: U6 spliceosomal RNA [K14280]
  112449427: U6 spliceosomal RNA [K14280]
  112449428: U6 spliceosomal RNA [K14280]
  112449429: U6 spliceosomal RNA [K14280]
  112449430: U6 spliceosomal RNA [K14280]
  112449431: U6 spliceosomal RNA [K14280]
  112449432: U6 spliceosomal RNA [K14280]
  112449433: U6 spliceosomal RNA [K14280]
  112449434: U6 spliceosomal RNA [K14280]
  112449435: U6 spliceosomal RNA [K14280]
  112449437: U6 spliceosomal RNA [K14280]
  112449629: U1 spliceosomal RNA [K14276]
  112449630: U1 spliceosomal RNA [K14276]
  112449632: U2 spliceosomal RNA [K14277]
  112449636: U5 spliceosomal RNA [K14279]
  112449637: U6 spliceosomal RNA [K14280]
  112449638: U6 spliceosomal RNA [K14280]
  112449639: U6 spliceosomal RNA [K14280]
  112449640: U6 spliceosomal RNA [K14280]
  112449641: U6 spliceosomal RNA [K14280]
  112449642: U6 spliceosomal RNA [K14280]
  112449643: U6 spliceosomal RNA [K14280]
  112449644: U6 spliceosomal RNA [K14280]
  112449645: U6 spliceosomal RNA [K14280]
  112449646: U6 spliceosomal RNA [K14280]
  112449647: U6 spliceosomal RNA [K14280]
  112449648: U6 spliceosomal RNA [K14280]
  112449649: U6 spliceosomal RNA [K14280]
  112449650: U6 spliceosomal RNA [K14280]
  112449651: U6 spliceosomal RNA [K14280]
  112449652: U6 spliceosomal RNA [K14280]
  112449653: U6 spliceosomal RNA [K14280]
  112449654: U6 spliceosomal RNA [K14280]
  112449655: U6 spliceosomal RNA [K14280]
  112449656: U6 spliceosomal RNA [K14280]
  112449658: U6 spliceosomal RNA [K14280]
  112449659: U6 spliceosomal RNA [K14280]
  112449660: U6 spliceosomal RNA [K14280]
  112449661: U6 spliceosomal RNA [K14280]
  112449662: U6 spliceosomal RNA [K14280]
  132342670: U4 spliceosomal RNA [K14278]
  132344722: U6 spliceosomal RNA [K14280]
  132344723: U6 spliceosomal RNA [K14280]
  132346224: U4 spliceosomal RNA [K14278]
  FUS (280796): RNA-binding protein FUS [K13098]
  HSPA8 (281831): heat shock cognate 71 kDa protein [K03283]
  HSPA1A (282254): heat shock 70 kDa protein 1B [K03283]
  CTNNBL1 (282421): beta-catenin-like protein 1 [K12864]
  SNW1 (326578): SNW domain-containing protein 1 [K06063]
  SF3A1 (504381): splicing factor 3A subunit 1 [K12825]
  SF3B3 (504962): splicing factor 3B subunit 3 [K12830]
  U2SURP (505019): U2 snRNP-associated SURP motif-containing protein isoform X1 [K12842]
  HNRNPA1 (505093): heterogeneous nuclear ribonucleoprotein A1 [K12741]
  MAGOH (505417): protein mago nashi homolog [K12877]
  SF3B4 (506123): splicing factor 3B subunit 4 [K12831]
  DHX16 (506405): pre-mRNA-splicing factor ATP-dependent RNA helicase DHX16 [K12813; EC 5.6.2.6]
  SRSF7 (507066): serine/arginine-rich splicing factor 7 [K12896]
  PHF5A (507180): PHD finger-like domain-containing protein 5A [K12834]
  PRPF38A (507240): pre-mRNA-splicing factor 38A [K12849]
  PRPF8 (507371): pre-mRNA-processing-splicing factor 8 [K12856]
  PRPF18 (507639): pre-mRNA-splicing factor 18 [K12817]
  THOC2 (507738): THO complex subunit 2 [K12879]
  SRSF6 (507828): serine/arginine-rich splicing factor 6 [K12893]
  U2AF2 (507895): splicing factor U2AF 65 kDa subunit [K12837]
  BCAS2 (507944): pre-mRNA-splicing factor SPF27 [K12861]
  PPIL1 (508179): peptidyl-prolyl cis-trans isomerase-like 1 [K12733; EC 5.2.1.8]
  SRSF2 (508312): serine/arginine-rich splicing factor 2 [K12891]
  DDX46 (508660): probable ATP-dependent RNA helicase DDX46 [K12811; EC 5.6.2.7]
  PRPF4 (508735): U4/U6 small nuclear ribonucleoprotein Prp4 [K12662]
  SNRPD1 (508788): small nuclear ribonucleoprotein Sm D1 [K11087]
  SF3B6 (508876): splicing factor 3B subunit 6 [K12833]
  EFTUD2 (509425): 116 kDa U5 small nuclear ribonucleoprotein component [K12852]
  RBMX (509591): RNA-binding motif protein, X chromosome [K12885]
  SNRPA (509802): U1 small nuclear ribonucleoprotein A [K11091]
  SRSF9 (509905): serine/arginine-rich splicing factor 9 [K21123]
  PCBP1 (509917): poly(rC)-binding protein 1 [K12889]
  LSM7 (509920): U6 snRNA-associated Sm-like protein LSm7 [K12626]
  SF3B1 (510177): splicing factor 3B subunit 1 [K12828]
  THOC7 (510250): THO complex subunit 7 homolog [K13176]
  BUD13 (510313): BUD13 homolog [K13106]
  PRPF3 (510322): U4/U6 small nuclear ribonucleoprotein Prp3 [K12843]
  SRSF5 (510474): serine/arginine-rich splicing factor 5 [K12893]
  SNRNP200 (510529): U5 small nuclear ribonucleoprotein 200 kDa helicase [K12854; EC 5.6.2.6]
  HNRNPC (510852): heterogeneous nuclear ribonucleoproteins C1/C2 [K12884]
  NCBP2 (510872): nuclear cap-binding protein subunit 2 [K12883]
  SLU7 (512318): pre-mRNA-splicing factor SLU7 [K12819]
  DHX15 (512327): ATP-dependent RNA helicase DHX15 [K12820; EC 5.6.2.6]
  RBM22 (512330): pre-mRNA-splicing factor RBM22 [K12872]
  CWC25 (512527): pre-mRNA-splicing factor CWC25 homolog [K28450]
  SNRPA1 (512584): U2 small nuclear ribonucleoprotein A' [K11092]
  U2AF1 (512680): splicing factor U2AF 35 kDa subunit [K12836]
  RBM17 (512694): splicing factor 45 [K12840]
  PUF60 (512824): poly(U)-binding-splicing factor PUF60 isoform 3 [K12838]
  PPIH (513428): peptidyl-prolyl cis-trans isomerase H [K09567; EC 5.2.1.8]
  PRPF31 (513577): U4/U6 small nuclear ribonucleoprotein Prp31 [K12844]
  PRPF40B (513782): pre-mRNA-processing factor 40 homolog B isoform X7 [K12821]
  PRPF19 (513868): pre-mRNA-processing factor 19 [K10599; EC 2.3.2.27]
  CDC40 (514003): pre-mRNA-processing factor 17 [K12816]
  SNRPD2 (514932): small nuclear ribonucleoprotein Sm D2 [K11096]
  YJU2 (514934): splicing factor YJU2 [K28527]
  EIF4A3 (515145): eukaryotic initiation factor 4A-III [K13025; EC 5.6.2.7]
  HNRNPM (515290): heterogeneous nuclear ribonucleoprotein M [K12887]
  RBM8A (518045): RNA-binding protein 8A [K12876]
  DHX38 (520046): pre-mRNA-splicing factor ATP-dependent RNA helicase PRP16 [K12815; EC 5.6.2.6]
  SMNDC1 (520500): survival of motor neuron-related-splicing factor 30 [K12839]
  SYF2 (522372): pre-mRNA-splicing factor SYF2 [K12868]
  SNRPG (522621): small nuclear ribonucleoprotein G [K11099]
  SF3A3 (523250): splicing factor 3A subunit 3 [K12827]
  CHERP (525110): calcium homeostasis endoplasmic reticulum protein [K12841]
  SNIP1 (525944): smad nuclear-interacting protein 1 [K13108]
  CRNKL1 (526536): crooked neck-like protein 1 [K12869]
  HNRNPK (528135): heterogeneous nuclear ribonucleoprotein K [K12886]
  XAB2 (528991): pre-mRNA-splicing factor SYF1 [K12867]
  THOC3 (529231): THO complex subunit 3 [K12880]
  SNRPE (531493): small nuclear ribonucleoprotein E [K11097]
  CASC3 (531673): protein CASC3 [K14323]
  SF3B2 (531931): splicing factor 3B subunit 2 [K12829]
  USP39 (532985): U4/U6.U5 tri-snRNP-associated protein 2 [K12847]
  THOC5 (533001): THO complex subunit 5 homolog [K13174]
  DDX5 (533700): probable ATP-dependent RNA helicase DDX5 [K12823; EC 5.6.2.7]
  PLRG1 (533951): pleiotropic regulator 1 [K12862]
  BUD31 (533977): protein BUD31 homolog [K12873]
  PRPF6 (534228): pre-mRNA-processing factor 6 [K12855]
  WBP11 (534416): WW domain-binding protein 11 [K12866]
  TRA2A (534586): transformer-2 protein homolog alpha [K12897]
  ACIN1 (534600): apoptotic chromatin condensation inducer in the nucleus isoform X1 [K12875]
  534630: RNA-binding motif protein, X-linked 2-like [K13107]
  SNRNP40 (534645): U5 small nuclear ribonucleoprotein 40 kDa protein [K12857]
  PQBP1 (534894): polyglutamine-binding protein 1 [K12865]
  SNRNP70 (535113): U1 small nuclear ribonucleoprotein 70 kDa [K11093]
  CWC15 (535258): spliceosome-associated protein CWC15 homolog [K12863]
  TXNL4A (535457): thioredoxin-like protein 4A [K12859]
  DHX8 (536093): ATP-dependent RNA helicase DHX8 [K12818; EC 5.6.2.6]
  GPKOW (536745): G-patch domain and KOW motifs-containing protein [K13101]
  DDX23 (537395): probable ATP-dependent RNA helicase DDX23 [K12858; EC 5.6.2.7]
  AQR (537445): RNA helicase aquarius [K12874]
  ALYREF (537706): THO complex subunit 4 [K12881]
  LSM2 (538662): U6 snRNA-associated Sm-like protein LSm2 [K12621]
  HSPA6 (539835): heat shock 70 kDa protein 6 [K03283]
  HNRNPU (539950): heterogeneous nuclear ribonucleoprotein U [K12888]
  HSPA1L (540190): heat shock 70 kDa protein 1-like [K03283]
  DDX39B (540191): spliceosome RNA helicase DDX39B [K12812; EC 5.6.2.7]
  RBM25 (540258): RNA-binding protein 25 [K12822]
  SRSF3 (540276): serine/arginine-rich splicing factor 3 [K12892]
  TCERG1 (540964): transcription elongation regulator 1 isoform X8 [K12824]
  MAGOHB (541013): protein mago nashi homolog 2 [K12877]
  SF1 (541229): splicing factor 1 [K13095]
  SF3B5 (574400): splicing factor 3B subunit 5 [K12832]
  SNRPB (613304): small nuclear ribonucleoprotein-associated protein B' [K11086]
  LSM8 (613630): LSM8 homolog, U6 small nuclear RNA associated [K12627]
  LSM4 (613634): U6 snRNA-associated Sm-like protein LSm4 [K12623]
  RBMX2 (613705): RNA-binding motif protein, X-linked 2 [K13107]
  SRSF4 (614310): serine/arginine-rich splicing factor 4 [K12893]
  SNRPC (614553): U1 small nuclear ribonucleoprotein C [K11095]
  LSM3 (614759): U6 snRNA-associated Sm-like protein LSm3 [K12622]
  614922: heterogeneous nuclear ribonucleoprotein A1-like [K12741]
  LSM5 (615136): U6 snRNA-associated Sm-like protein LSm5 [K12624]
  TRA2B (615156): transformer-2 protein homolog beta [K12897]
  U2AF1L4 (615198): splicing factor U2AF 26 kDa subunit [K12836]
  SNRPF (615240): small nuclear ribonucleoprotein F [K11098]
  615271: LOW QUALITY PROTEIN: heterogeneous nuclear ribonucleoprotein A3-like [K12741]
  RP9 (615312): retinitis pigmentosa 9 protein isoform X1 [K19604]
  SART1 (615704): U4/U6.U5 tri-snRNP-associated protein 1 [K11984]
  SRSF1 (615796): serine/arginine-rich splicing factor 1 [K12890]
  LSM6 (615916): U6 snRNA-associated Sm-like protein LSm6 [K12625]
  CCDC12 (617519): coiled-coil domain-containing protein 12 [K12871]
  SNRPD3 (617823): small nuclear ribonucleoprotein Sm D3 [K11088]
  CDC5L (767817): cell division cycle 5-like protein [K12860]
  SNRPB2 (767873): U2 small nuclear ribonucleoprotein B'' [K11094]
  SNU13 (767931): NHP2-like protein 1 [K12845]
  SRSF10 (768310): serine/arginine-rich splicing factor 10 [K12900]
  781499: LOW QUALITY PROTEIN: heterogeneous nuclear ribonucleoprotein A3-like [K12741]
  ZMAT2 (782132): zinc finger matrin-type protein 2 [K12848]
  HNRNPA3 (782669): heterogeneous nuclear ribonucleoprotein A3 [K12741]
  782673: LOW QUALITY PROTEIN: splicing factor 3B subunit 4-like [K12831]
  ISY1 (783414): pre-mRNA-splicing factor ISY1 homolog [K12870]
  785445: heterogeneous nuclear ribonucleoprotein A1-like [K12741]
  785761: heterogeneous nuclear ribonucleoprotein A1 [K12741]
  786726: LOW QUALITY PROTEIN: heterogeneous nuclear ribonucleoprotein K-like [K12886]
  PPIE (787681): peptidyl-prolyl cis-trans isomerase E [K09564; EC 5.2.1.8]
  SF3A2 (789082): splicing factor 3A subunit 2 [K12826]
  SNRNP27 (790677): U4/U6.U5 small nuclear ribonucleoprotein 27 kDa protein [K12846]

[References]
  Wahl MC et al. The spliceosome: design principles of a dynamic RNP machine. Cell 136:701-18 (2009) doi:10.1016/j.cell.2009.02.009
  Morris DP and Greenleaf AL. The splicing factor, Prp40, binds the phosphorylated carboxyl-terminal domain of RNA polymerase II. J Biol Chem 275:39935-43 (2000) doi:10.1074/jbc.M004118200
  Chen YI et al. Proteomic analysis of in vivo-assembled pre-mRNA splicing complexes expands the catalog of participating factors. Nucleic Acids Res 35:3928-44 (2007) doi:10.1093/nar/gkm347
  Ritchie DB et al. Spliceosome structure: piece by piece. Biochim Biophys Acta 1789:624-33 (2009) doi:10.1016/j.bbagrm.2009.08.010
  Bertram K et al. Cryo-EM Structure of a Pre-catalytic Human Spliceosome Primed for Activation. Cell 170:701-713.e11 (2017) doi:10.1016/j.cell.2017.07.011
  Zhang X et al. Structure of the human activated spliceosome in three conformational states. Cell Res 28:307-322 (2018) doi:10.1038/cr.2018.14
  Haselbach D et al. Structure and Conformational Dynamics of the Human Spliceosomal B(act) Complex. Cell 172:454-464.e11 (2018) doi:10.1016/j.cell.2018.01.010
  Zhan X et al. Molecular basis for the activation of human spliceosome. Nat Commun 15:6348 (2024) doi:10.1038/s41467-024-50785-0
